AGORA2 Achromobacter xylosoxidans ERR2221245: Glycolysis/gluconeogenesis
Organism: Achromobacter xylosoxidans ERR2221245
24 reactions and 44 genes.

- Ethanol + NAD+ <=> Acetaldehyde + H+ + NADH in the cytosol. alcohol dehydrogenase (ethanol) (EC 1.1.1.1, 1.1.1.71), encoded by ERR2221245.contigs.RAST.CDS.1005 or ERR2221245.contigs.RAST.CDS.2314 or ERR2221245.contigs.RAST.CDS.315 or ERR2221245.contigs.RAST.CDS.5650 or ERR2221245.contigs.RAST.CDS.1441.
- Acetaldehyde + H2O + NAD+ => Acetate + 2 H+ + NADH in the cytosol. Aldehyde Dehydrogenase (Acetaldehyde, NAD) (EC 1.2.1.3, 1.2.1.5), encoded by ERR2221245.contigs.RAST.CDS.1051 or ERR2221245.contigs.RAST.CDS.1903 or ERR2221245.contigs.RAST.CDS.3887 or ERR2221245.contigs.RAST.CDS.316 or ERR2221245.contigs.RAST.CDS.637 or ERR2221245.contigs.RAST.CDS.1772.
- Acetate + ATP + CoA => Acetyl-CoA + AMP + Diphosphate in the cytosol. Acetyl Coenzyme A Synthetase (EC 6.2.1.1), encoded by ERR2221245.contigs.RAST.CDS.4882 or ERR2221245.contigs.RAST.CDS.1270 or ERR2221245.contigs.RAST.CDS.4912.
- S-Acetyldihydrolipoamide + CoA <=> Acetyl-CoA + dihydrolipoamide in the cytosol. pyruvate dehydrogenase (dihydrolipoamide) reversible (EC 2.3.1.12), encoded by ERR2221245.contigs.RAST.CDS.117 or ERR2221245.contigs.RAST.CDS.3272.
- dihydrolipoamide + NAD+ => H+ + lipoamide + NADH in the cytosol. pyruvate dehydrogenase (dihydrolipoamide dehydrogenase) (EC 1.8.1.4), encoded by ERR2221245.contigs.RAST.CDS.1035 or ERR2221245.contigs.RAST.CDS.5425 or ERR2221245.contigs.RAST.CDS.4943 or (ERR2221245.contigs.RAST.CDS.3271 or ERR2221245.contigs.RAST.CDS.116).
- D-Glycerate 2-phosphate <=> H2O + Phosphoenolpyruvate in the cytosol. Enolase (EC 4.2.1.11), encoded by ERR2221245.contigs.RAST.CDS.4907 or ERR2221245.contigs.RAST.CDS.6193.
- ADP + H+ + Phosphoenolpyruvate => ATP + Pyruvate in the cytosol. Pyruvate Kinase (EC 2.7.1.40), encoded by ERR2221245.contigs.RAST.CDS.2373.
- L-lactate + NAD+ <=> H+ + NADH + Pyruvate in the cytosol. L-Lactate Dehydrogenase (EC 1.1.1.27), encoded by ERR2221245.contigs.RAST.CDS.570 or ERR2221245.contigs.RAST.CDS.5660 or ERR2221245.contigs.RAST.CDS.4006 or ERR2221245.contigs.RAST.CDS.1253 or ERR2221245.contigs.RAST.CDS.379 or ERR2221245.contigs.RAST.CDS.2317.
- ATP + H2O + Pyruvate => AMP + 2 H+ + Phosphoenolpyruvate + phosphate in the cytosol. phosphoenolpyruvate synthase (EC 2.7.9.2), encoded by ERR2221245.contigs.RAST.CDS.5281.
- ATP + D-glucose => ADP + D-Glucose 6-phosphate + H+ in the cytosol. Hexokinase (D-Glucose:ATP) (EC 2.7.1.1, 2.7.1.2), no gene assigned.
- D-Glucose 6-phosphate <=> beta-D-glucose 6-phosphate in the cytosol. alpha-D-Glucose 6-phosphate ketol-isomerase (EC 5.3.1.9), encoded by ERR2221245.contigs.RAST.CDS.2667 or ERR2221245.contigs.RAST.CDS.3579 or ERR2221245.contigs.RAST.CDS.2532.
- beta-D-glucose 6-phosphate <=> D-Fructose 6-phosphate in the cytosol. beta-D-Glucose 6-phosphate ketol-isomerase (EC 5.3.1.9), encoded by ERR2221245.contigs.RAST.CDS.2667 or ERR2221245.contigs.RAST.CDS.2532 or ERR2221245.contigs.RAST.CDS.3579.
- ATP + D-Fructose 6-phosphate => ADP + D-Fructose 1,6-bisphosphate + H+ in the cytosol. Phosphofructokinase (EC 2.7.1.11), no gene assigned.
- D-Fructose 1,6-bisphosphate <=> Dihydroxyacetone phosphate + Glyceraldehyde 3-phosphate in the cytosol. Fructose-Bisphosphate Aldolase (EC 4.1.2.13), encoded by ERR2221245.contigs.RAST.CDS.968.
- Dihydroxyacetone phosphate <=> Glyceraldehyde 3-phosphate in the cytosol. Triose-Phosphate Isomerase (EC 5.3.1.1), encoded by ERR2221245.contigs.RAST.CDS.4689.
- Glyceraldehyde 3-phosphate + NAD+ + phosphate <=> 3-Phospho-D-glyceroyl phosphate + H+ + NADH in the cytosol. Glyceraldehyde-3-Phosphate Dehydrogenase (EC 1.2.1.12, 1.2.1.59), encoded by ERR2221245.contigs.RAST.CDS.918.
- 3-Phospho-D-glyceroyl phosphate + H2O => 3-Phospho-D-glycerate + H+ + phosphate in the cytosol. Acylphosphatase (EC 3.6.1.7), encoded by ERR2221245.contigs.RAST.CDS.377.
- 3-Phospho-D-glycerate + ATP <=> 3-Phospho-D-glyceroyl phosphate + ADP in the cytosol. Phosphoglycerate Kinase (EC 2.7.2.3), encoded by ERR2221245.contigs.RAST.CDS.919.
- D-Glycerate 2-phosphate <=> 3-Phospho-D-glycerate in the cytosol. Phosphoglycerate Mutase (EC 5.4.2.1, 5.4.2.11, 5.4.2.12), encoded by ERR2221245.contigs.RAST.CDS.3165.
- D-Fructose 1,6-bisphosphate + H2O => D-Fructose 6-phosphate + phosphate in the cytosol. Fructose-Bisphosphatase (EC 3.1.3.11), encoded by ERR2221245.contigs.RAST.CDS.5178.
- D-Glucose 6-phosphate <=> D-Fructose 6-phosphate in the cytosol. Glucose-6-Phosphate Isomerase (EC 5.3.1.9), encoded by ERR2221245.contigs.RAST.CDS.2667 or ERR2221245.contigs.RAST.CDS.3579 or ERR2221245.contigs.RAST.CDS.2532.
- D-Glucose 1-phosphate <=> D-Glucose 6-phosphate in the cytosol. Phosphoglucomutase (EC 5.4.2.2, 5.4.2.5, 5.4.2.8), encoded by ERR2221245.contigs.RAST.CDS.3578 or ERR2221245.contigs.RAST.CDS.2531.
- GTP + Oxaloacetate => CO2 + GDP + Phosphoenolpyruvate in the cytosol. Phosphoenolpyruvate Carboxykinase (GTP) (EC 4.1.1.32), encoded by ERR2221245.contigs.RAST.CDS.1269.
- D-Glyceraldehyde + H2O + NAD+ <=> D-glycerate + 2 H+ + NADH in the cytosol. D-Glyceraldehyde:NAD+ Oxidoreductase Ec:1.2.1.3, encoded by ERR2221245.contigs.RAST.CDS.1772 or ERR2221245.contigs.RAST.CDS.637 or ERR2221245.contigs.RAST.CDS.316 or ERR2221245.contigs.RAST.CDS.1903 or ERR2221245.contigs.RAST.CDS.1051 or ERR2221245.contigs.RAST.CDS.3887.

Genes: ERR2221245.contigs.RAST.CDS.4882, ERR2221245.contigs.RAST.CDS.1270, ERR2221245.contigs.RAST.CDS.4912, ERR2221245.contigs.RAST.CDS.377, ERR2221245.contigs.RAST.CDS.1005, ERR2221245.contigs.RAST.CDS.2314, ERR2221245.contigs.RAST.CDS.315, ERR2221245.contigs.RAST.CDS.5650, ERR2221245.contigs.RAST.CDS.1441, ERR2221245.contigs.RAST.CDS.1051, ERR2221245.contigs.RAST.CDS.1903, ERR2221245.contigs.RAST.CDS.3887, ERR2221245.contigs.RAST.CDS.316, ERR2221245.contigs.RAST.CDS.637, ERR2221245.contigs.RAST.CDS.1772, ERR2221245.contigs.RAST.CDS.4907, ERR2221245.contigs.RAST.CDS.6193, ERR2221245.contigs.RAST.CDS.968, ERR2221245.contigs.RAST.CDS.5178, ERR2221245.contigs.RAST.CDS.2667, ERR2221245.contigs.RAST.CDS.3579, ERR2221245.contigs.RAST.CDS.2532, ERR2221245.contigs.RAST.CDS.918, ERR2221245.contigs.RAST.CDS.570, ERR2221245.contigs.RAST.CDS.5660, ERR2221245.contigs.RAST.CDS.4006, ERR2221245.contigs.RAST.CDS.1253, ERR2221245.contigs.RAST.CDS.379, ERR2221245.contigs.RAST.CDS.2317, ERR2221245.contigs.RAST.CDS.117, ERR2221245.contigs.RAST.CDS.3272, ERR2221245.contigs.RAST.CDS.1035, ERR2221245.contigs.RAST.CDS.5425, ERR2221245.contigs.RAST.CDS.4943, ERR2221245.contigs.RAST.CDS.3271, ERR2221245.contigs.RAST.CDS.116, ERR2221245.contigs.RAST.CDS.1269, ERR2221245.contigs.RAST.CDS.919, ERR2221245.contigs.RAST.CDS.3165, ERR2221245.contigs.RAST.CDS.3578, ERR2221245.contigs.RAST.CDS.2531, ERR2221245.contigs.RAST.CDS.5281, ERR2221245.contigs.RAST.CDS.2373, ERR2221245.contigs.RAST.CDS.4689